Geobacillus proteiniphilus T-6
==============================

Carbohydrate-active enzymes of this genome, by CAZy family (locus or protein name [GenBank protein]).
Taxonomy ID: 860353
Lineage: cellular organisms; Bacteria; Bacillati; Bacillota; Bacilli; Caryophanales; Anoxybacillaceae; Geobacillus
Glycoside Hydrolases (GH) in 27 proteins; GlycosylTransferases (GT) in 33 proteins; Carbohydrate Esterases (CE) in 7 proteins; Carbohydrate-Binding Modules (CBM) in 16 proteins

GH1
  RA955_04105 [WMJ17298.1]
  RA955_12190 [WMJ15536.1]
GH10
  RA955_12300 [WMJ15558.1]
  RA955_12390 [WMJ18354.1]
GH13
  RA955_06080 [WMJ17625.1]
  RA955_11580 (TreC) [WMJ15441.1]
  RA955_13175 [WMJ15704.1]
GH23
  RA955_06725 [WMJ17737.1]
GH27
  RA955_12500 (fragment) [WMJ15591.1]
GH37
  RA955_11315 [WMJ15394.1]
GH39
  RA955_12355 [WMJ15568.1]
GH42
  RA955_07045 [WMJ17790.1]
GH43
  RA955_12495 [WMJ15590.1]
  RA955_12475 [WMJ15587.1]
GH43+CBM91
  RA955_12285 [WMJ15555.1]
GH51
  RA955_12470 [WMJ18356.1]
  RA955_12460 [WMJ15585.1]
GH52
  RA955_12395 [WMJ15573.1]
GH67
  RA955_12360 [WMJ15569.1]
GH127
  RA955_12435 [WMJ15580.1]
GH130
  RA955_17485 [WMJ16396.1]
GT2
  RA955_05380 (fragment) [WMJ17509.1]
  RA955_05665 (fragment) [WMJ17552.1]
  RA955_02165 [WMJ16948.1]
  RA955_17230 [WMJ16348.1]
  RA955_00095 [WMJ16597.1]
  RA955_10390 [WMJ15237.1]
  RA955_16565 [WMJ16234.1]
  RA955_07865 [WMJ18305.1]
GT4
  RA955_17245 [WMJ16351.1]
  RA955_14250 [WMJ15864.1]
  RA955_06795 [WMJ17747.1]
  RA955_18345 [WMJ16534.1]
  RA955_06805 [WMJ17749.1]
  RA955_18335 [WMJ16532.1]
  RA955_17235 [WMJ16349.1]
  RA955_17225 [WMJ16347.1]
  RA955_06825 [WMJ17753.1]
  RA955_17250 [WMJ16352.1]
  RA955_04850 (BshA) [WMJ17431.1]
GT8
  RA955_13840 [WMJ15794.1]
GT28
  RA955_15145 [WMJ16009.1]
  RA955_15160 [WMJ16012.1]
GT51
  RA955_04920 [WMJ17442.1]
  RA955_16770 [WMJ16270.1]
  RA955_01565 [WMJ16843.1]
  RA955_10950 [WMJ15331.1]
GT108
  RA955_17480 [WMJ16395.1]
  RA955_17515 [WMJ16402.1]
GT119
  RA955_06760 [WMJ17742.1]
  RA955_08255 (SpovE) [WMJ17995.1]
  RA955_08055 (FtsW) [WMJ17958.1]
GT132
  RA955_18325 [WMJ16530.1]
GTnc
  RA955_18330 [WMJ16531.1]
CE4
  RA955_12400 [WMJ15574.1]
  RA955_15155 [WMJ16011.1]
  RA955_15440 (PdaB) [WMJ16049.1]
  RA955_09015 [WMJ18130.1]
  RA955_13920 (PdaA) [WMJ15809.1]
CE9
  RA955_04415 (NagA) [WMJ17356.1]
CE14
  RA955_04845 (Bshb1) [WMJ18262.1]
CBM34+GH13
  RA955_06060 [WMJ17621.1]
CBM34+GH13+CBM20
  RA955_18195 [WMJ16506.1]
CBM50
  RA955_17435 [WMJ16386.1]
  RA955_02575 (SafA) [WMJ17029.1]
  RA955_09390 [WMJ18200.1]
  RA955_04540 [WMJ17379.1]
  RA955_07685 [WMJ17889.1]
  RA955_09325 (YneA) [WMJ18187.1]
  RA955_02355 (SpoviD) [WMJ16985.1]
CBM50+CBM50+CBM50
  RA955_09220 [WMJ18168.1]
CBM50+CBM50+CBM50+GH18
  RA955_03565 [WMJ17206.1]
CBM50+CBM50+GH18
  RA955_07265 [WMJ18295.1]
  RA955_16205 [WMJ16173.1]
CBM61+GH53+CBM61
  RA955_07050 [WMJ17791.1]